Organism: Triticum turgidum

Inferred computationally, by protein orthology, from the curated rice pathway; names of forms and residue numbers follow that pathway's proteins.

Steps, following the curated links (steps without a link are placed after those that make their inputs):

1. cystathionine beta-lyase
H2O + CYSTA -> L-homocysteine + NH3 + PYR
Takes place in: plastid stroma
Catalysed by: aminotransferase (LOC_OS11G35040.1) [cytosol]
Where:
  CYSTA = cystathionine
  PYR = pyruvate
  aminotransferase (LOC_OS11G35040.1) = any of Homologues of aminotransferase / tyrosine transaminase, Homologues of cystathionine gamma-synthase (LOC_OS06G07860.1)
  Homologues of aminotransferase / tyrosine transaminase = any of TRITD7Av1G178630, TRITD7Bv1G139520
  Homologues of cystathionine gamma-synthase (LOC_OS06G07860.1) = any of TRITD7Av1G041220, TRITD7Bv1G014850
Followed by: step 2, step 3

2. 5-methyltetrahydropteroyltriglutamate--homocysteine S-methyltransferase
LHCYS + 5-methyltetrahydropteroyltri-L-glutamate -> L-Met + tetrahydropteroyltri-L-glutamate
Takes place in: cytosol
Catalysed by: Homologues of 5-methyltetrahydropteroyltriglutamate--homocysteine methyltransferase (LOC_OS12G42876.1), 5-methyltetrahydropteroyltriglutamate-homocysteine S-methyltransferase activity (EC 2.1.1.14)
Where:
  LHCYS = L-homocysteine
  5-methyltetrahydropteroyltri-L-glutamate = 5-methyltetrahydropteroyltri-L-glutamic acid
  L-Met = L-methionine zwitterion
  tetrahydropteroyltri-L-glutamate = tetrahydropteroyltri-L-glutamic acid
  Homologues of 5-methyltetrahydropteroyltriglutamate--homocysteine methyltransferase (LOC_OS12G42876.1) = any of TRITD5Bv1G007980, TRITD5Av1G009800, TRITD4Bv1G003720
Follows, from another pathway: Adenosylhomocysteinase
Leads on, in another pathway, to: Methionine adenosyltransferase

3. S-methyl-L-methionine+L-homocysteine->L-methionine
LHCYS + SMM -> L-Met
Takes place in: cytosol
Catalysed by: homocysteine S-methyltransferase, S-adenosylmethionine-homocysteine S-methyltransferase activity (EC 2.1.1.10)
Where:
  SMM = S-methyl-L-methionine zwitterion
  homocysteine S-methyltransferase = any of Homologues of homocysteine S-methyltransferase protein (LOC_OS03G12110.1), Homologues of homocysteine S-methyltransferase protein (LOC_OS12G41390.1)
  Homologues of homocysteine S-methyltransferase protein (LOC_OS03G12110.1) = any of TRITD4Bv1G146370, TRITD4Av1G024100
  Homologues of homocysteine S-methyltransferase protein (LOC_OS12G41390.1) = any of TRITD5Bv1G026630, TRITD5Av1G023470
Follows, from another pathway: Methionine S-methyltransferase
Leads on, in another pathway, to: Methionine S-methyltransferase

4. homoserine kinase
homoserine + ATP -> O-phospho-L-homoserine + ADP
Takes place in: plastid stroma
Catalysed by: TRITD2Bv1G224740 [cytosol], homoserine kinase activity (EC 2.7.1.39)
Where:
  homoserine = L-homoserine
Follows, from another pathway: homoserine dehydrogenase
Leads on, in another pathway, to: threonine synthase

5. homocysteine S-methyltransferase
LHCYS + AdoMet -> AdoHcy + L-Met
Takes place in: cytosol
Catalysed by: homocysteine S-methyltransferase
Where:
  AdoMet = S-adenosyl-L-methionine zwitterion
  AdoHcy = S-adenosyl-L-homocysteine zwitterion

Genes (12): TRITD2Bv1G224740, TRITD4Av1G024100, TRITD4Bv1G003720, TRITD4Bv1G146370, TRITD5Av1G009800, TRITD5Av1G023470, TRITD5Bv1G007980, TRITD5Bv1G026630, TRITD7Av1G041220, TRITD7Av1G178630, TRITD7Bv1G014850, TRITD7Bv1G139520

Name of the pathway: Methionine biosynthesis II
Plant Reactome R-TTU-1119400; GO: L-methionine biosynthetic process (GO:0071265)

Parent pathway: Amino acid biosynthesis